Pathway: Starch and sucrose metabolism - Chromobacterium subtsugae
KEGG pathway csut00500
Organism: Chromobacterium subtsugae (Prokaryotes > Bacteria > Betaproteobacteria > Chromobacterium)
Projected from a reference pathway through KEGG orthologs, so not all of it need apply to this organism.
Only part of this genome's gene assignments is listed here.
Class: Metabolism > Carbohydrate metabolism

Reactions:
- D-Glucose 1-phosphate => UDP-glucose. UTP + D-Glucose 1-phosphate <=> Diphosphate + UDP-glucose (R00289, EC 2.7.7.9). Catalysed by UTP--glucose-1-phosphate uridylyltransferase: galU (U6115_04805).
- D-Glucose 1-phosphate => CDP-glucose. CTP + D-Glucose 1-phosphate <=> Diphosphate + CDP-glucose (R00956, EC 2.7.7.33). Catalysed by glucose-1-phosphate cytidylyltransferase: rfbF (U6115_04850), rfbF (U6115_20640).
- D-Glucose => D-Glucose 6-phosphate. ATP + D-Glucose <=> ADP + D-Glucose 6-phosphate (R00299, EC 2.7.1.2). Catalysed by glucokinase: U6115_01030.
- D-Glucose 6-phosphate <=> D-Fructose 6-phosphate (R00771, EC 5.3.1.9). Catalysed by glucose-6-phosphate isomerase: pgi (U6115_01020), pgi (U6115_13525).
- alpha,alpha-Trehalose => alpha,alpha'-Trehalose 6-phosphate. alpha,alpha-Trehalose + Protein N(pi)-phospho-L-histidine <=> alpha,alpha'-Trehalose 6-phosphate + Protein histidine (R02780, EC 2.7.1.201). Catalysed by trehalose PTS system EIIBC or EIIBCA component: treP (U6115_07930).
- UDP-glucose => Cellulose. UDP-glucose + Cellulose <=> UDP + Cellulose (R02889, EC 2.4.1.12). Catalysed by cellulose synthase (UDP-forming): bcsA (U6115_11920).
